MapMan bin: Solute transport > carrier-mediated transport > MFS superfamily > nitrate transporter (NRT2)
Species: Anthoceros agrestis
Database: MapMan bin assignment (PLAZA 5.0)
Identifier: 24.2.2.10
Parent bin: Solute transport > carrier-mediated transport > MFS superfamily

Genes assigned to this bin (1):
- AagrBONN_evm.TU.Sc2ySwM_117.433
